EMBL GEMs Syntrophomonas zehnderi OL 4: Threonine and Lysine Metabolism
Organism: Syntrophomonas zehnderi OL 4
13 reactions and 14 genes.
The model file names no subsystems; reactions are grouped by the subsystem or pathway that their identifiers have in BiGG, VMH, KEGG or MetaCyc, so a group may be only a fragment of its pathway.

- L-Aspartate + ATP <-> 4-Phospho-L-aspartate + ADP in the cytosol. Aspartate kinase (EC 2.7.2.4), encoded by WP_046496038.1 or WP_046497918.1.
- L-Aspartate 4-semialdehyde + NADP+ + Phosphate <-> 4-Phospho-L-aspartate + H+ + NADPH in the cytosol. Aspartate-semialdehyde dehydrogenase (EC 1.2.1.11), encoded by WP_084691528.1.
- L-Homoserine + NADP+ <-> L-Aspartate 4-semialdehyde + H+ + NADPH in the cytosol. Homoserine dehydrogenase (NADPH) (EC 1.1.1.3), encoded by WP_046496040.1.
- L-Aspartate 4-semialdehyde + Pyruvate -> 2,3-Dihydrodipicolinate + H+ + 2 H2O in the cytosol. Dihydrodipicolinate synthase, encoded by WP_046497921.1.
- 2,3-Dihydrodipicolinate + H+ + NADPH -> NADP+ + 2,3,4,5-Tetrahydrodipicolinate in the cytosol. Dihydrodipicolinate reductase (NADPH) (EC 1.3.1.26), encoded by WP_076982631.1.
- H2O + Succinyl-CoA + 2,3,4,5-Tetrahydrodipicolinate -> CoA + N-Succinyl-2-L-amino-6-oxoheptanedioate in the cytosol. Tetrahydrodipicolinate succinylase (EC 2.3.1.117), encoded by WP_046495429.1.
- 2-Oxoglutarate + N-Succinyl-LL-2,6-diaminoheptanedioate <-> L-Glutamate + N-Succinyl-2-L-amino-6-oxoheptanedioate in the cytosol. Succinyldiaminopimelate transaminase (EC 2.6.1.17), encoded by WP_046495043.1 or WP_046497974.1.
- ATP + L-Homoserine -> ADP + H+ + O-Phospho-L-homoserine in the cytosol. Homoserine kinase (EC 2.7.1.39), encoded by WP_084691466.1.
- H2O + O-Phospho-L-homoserine -> Phosphate + L-Threonine in the cytosol. Threonine synthase (EC 4.2.3.1), encoded by WP_046496915.1.
- H2O + N-Succinyl-LL-2,6-diaminoheptanedioate -> LL-2,6-Diaminoheptanedioate + Succinate in the cytosol. Succinyl-diaminopimelate desuccinylase (EC 3.5.1.18), no gene assigned.
- LL-2,6-Diaminoheptanedioate <-> Meso-2,6-Diaminoheptanedioate in the cytosol. Diaminopimelate epimerase (EC 5.1.1.7), encoded by WP_046497971.1.
- Meso-2,6-Diaminoheptanedioate + H+ -> CO2 + L-Lysine in the cytosol. Diaminopimelate decarboxylase (EC 4.1.1.20), encoded by WP_046496228.1.
- H+ + L-Lysine -> 1,5-Diaminopentane + CO2 in the cytosol. Lysine decarboxylase (EC 4.1.1.18), encoded by WP_084691591.1.

Genes: WP_084691528.1, WP_046496038.1, WP_046497918.1, WP_046496228.1, WP_046497971.1, WP_076982631.1, WP_046497921.1, WP_046496040.1, WP_084691466.1, WP_084691591.1, WP_046495043.1, WP_046497974.1, WP_046495429.1, WP_046496915.1